Organism: Vigna radiata

Inferred computationally, by protein orthology, from the curated rice pathway; names of forms and residue numbers follow that pathway's proteins.

Steps (the source gives no order; links and order are inferred where one step's product is used by another):

1. DWARF3 (D3) [nucleoplasm]->D53/D3 complex [nucleoplasm]
Reaction: LOC106756088 + Homologues of DWARF53 (D53) => D53/D3 complex
Takes place in: nucleoplasm
Where:
  Homologues of DWARF53 (D53) = any of LOC106776230, LOC106764383
  D53/D3 complex = complex of LOC106756088, Homologues of DWARF53 (D53)
Follows, from another pathway: Expression of DWARF3
Leads to: step 2

2. Formation of D53 repressor complex
Reaction: D53/D3 complex + TPL/TPR => D3/D53/TPR:TPL complex
Takes place in: nucleoplasm
Where:
  TPL/TPR = any of Homologues of TPL/TPR1 (Os01g0254100), Homologues of TPR3 (LOC_Os03g14980)
  Homologues of TPL/TPR1 (Os01g0254100) = any of LOC106772025, LOC106757701, LOC106760031
  Homologues of TPR3 (LOC_Os03g14980) = any of LOC106761973, LOC106774056
  D3/D53/TPR:TPL complex = complex of TPL/TPR, D53/D3 complex

3. Strigolactone (SL) binds to its receptor D14
Reaction: LOC106765331 + strigolactone => Strigolactone D14 complex
Takes place in: nucleoplasm
Where:
  Strigolactone D14 complex = complex of strigolactone, LOC106765331

4. proteosome mediated degradation of D53
Reaction: D53/Ubiquitination complex => proteosome mediated degraded D53
Takes place in: nucleoplasm
Where:
  D53/Ubiquitination complex = complex of LOC106756088, Homologues of DWARF53 (D53), Ubiquitination complex, Ghost homologue of E2

5. Transcription of IPA1
Outputs: LOC106757849
Takes place in: nucleoplasm
Inhibitors (-): Homologues of DWARF53 (D53)

Participating genes (sub-pathways included) (14): LOC106756088, LOC106757701, LOC106757849, LOC106759033, LOC106759699, LOC106760031, LOC106761448, LOC106761973, LOC106764008, LOC106764383, LOC106765331, LOC106772025, LOC106774056, LOC106776230

These steps make up the pathway: Strigolactone signaling
Plant Reactome R-VRA-5654828; GO: response to strigolactone (GO:1902347)

Part of: Hormone signaling, transport, and metabolism; Shoot gravitropism: development, growth, and architecture of shoot in response to gravity
Sub-pathways:
- Strigolactone biosynthesis